TRNA-queuosine biosynthesis in Aurantiacibacter luteus

Class: tRNA modification. Proteins placed by automatic annotation (unreviewed entries).

Member: preQ1 synthase (EC 1.7.1.13). Genes: queF (AAW00_12345, A0A0G9MT35)
  7-aminomethyl-7-carbaguanine + 2 NADP(+) = 7-cyano-7-carbaguanine + 2 NADPH + 3 H(+) [RHEA:13409]
Member: tRNA-guanosine(34) preQ1 transglycosylase (EC 2.4.2.29). Genes: tgt (AAW00_04145, A0A0G9MY05)
  7-aminomethyl-7-carbaguanine + guanosine(34) in tRNA = 7-aminomethyl-7-carbaguanosine(34) in tRNA + guanine [RHEA:24104]
Member: S-adenosylmethionine:tRNA ribosyltransferase-isomerase (EC 2.4.99.17). Genes: queA (AAW00_04180, A0A0G9MY57)
  7-aminomethyl-7-carbaguanosine(34) in tRNA + S-adenosyl-L-methionine = epoxyqueuosine(34) in tRNA + adenine + L-methionine + 2 H(+) [RHEA:32155]
Member: epoxyqueuosine reductase (EC 1.17.99.6). Genes: queG (AAW00_08245, A0A0G9MZX7)
  epoxyqueuosine(34) in tRNA + AH2 = queuosine(34) in tRNA + A + H2O [RHEA:32159]
